# Butanoate metabolism - Alicycliphilus denitrificans BC
KEGG pathway adn00650
Organism: Alicycliphilus denitrificans BC (Prokaryotes > Bacteria > Betaproteobacteria > Alicycliphilus)
Projected from a reference pathway through KEGG orthologs, so not all of it need apply to this organism.
Class: Metabolism > Carbohydrate metabolism

Ketone body biosynthesis, acetyl-CoA => acetoacetate/3-hydroxybutyrate/acetone (module M00088, partly present):
Step 1: Acetyl-CoA <=> Acetoacetyl-CoA. 2 Acetyl-CoA <=> CoA + Acetoacetyl-CoA (R00238, EC 2.3.1.9). Catalysed by acetyl-CoA C-acetyltransferase: Alide_0168, Alide_2705, Alide_2936, Alide_3761, Alide_3830, Alide_3281, Alide_2635, Alide_1564, Alide_2185, Alide_2262, Alide_3913, Alide_1599.
Step 2: Acetoacetyl-CoA + Acetyl-CoA => (S)-3-Hydroxy-3-methylglutaryl-CoA. Reaction R01978. No gene is listed for this step.
Step 3: (S)-3-Hydroxy-3-methylglutaryl-CoA => Acetoacetate + Acetyl-CoA. (S)-3-Hydroxy-3-methylglutaryl-CoA <=> Acetyl-CoA + Acetoacetate (R01360, EC 4.1.3.4). Catalysed by hydroxymethylglutaryl-CoA lyase: Alide_2789, Alide_3795, Alide_2283, Alide_1325, Alide_2886.
Step 4: Acetoacetate <=> (R)-3-Hydroxybutanoate. (R)-3-Hydroxybutanoate + NAD+ <=> Acetoacetate + NADH + H+ (R01361, EC 1.1.1.30). Catalysed by 3-hydroxybutyrate dehydrogenase: Alide_1315, Alide_3299.
Step 5: From the product of step 3: Acetoacetate => Acetone. Reaction R01366. No gene is listed for this step.

Further reactions:
* Succinate semialdehyde => Succinate. Succinate semialdehyde + NAD+ + H2O <=> Succinate + NADH + H+ (R00713, EC 1.2.1.16). Catalysed by succinate-semialdehyde dehydrogenase / glutarate-semialdehyde dehydrogenase: Alide_0272, Alide_2764, Alide_1110.
* Succinate semialdehyde => Succinate. Succinate semialdehyde + NADP+ + H2O <=> Succinate + NADPH + H+ (R00714, EC 1.2.1.16, 1.2.1.79). Catalysed by succinate-semialdehyde dehydrogenase / glutarate-semialdehyde dehydrogenase: Alide_0272, Alide_2764, Alide_1110.
* Acetoacetate <=> Acetoacetyl-CoA. Succinyl-CoA + Acetoacetate <=> Succinate + Acetoacetyl-CoA (R00410, EC 2.8.3.5). Catalysed by 3-oxoacid CoA-transferase subunit A: Alide_2428; 3-oxoacid CoA-transferase subunit B: Alide_2427.
* Acetoacetate => Acetoacetyl-CoA. ATP + Acetoacetate + CoA <=> AMP + Diphosphate + Acetoacetyl-CoA (R01357, EC 6.2.1.16). Catalysed by acetoacetyl-CoA synthetase: Alide_0089.
* Succinate <=> Fumarate. Quinone + Succinate <=> Hydroquinone + Fumarate (R02164, EC 1.3.5.1). Catalysed by succinate dehydrogenase flavoprotein subunit: Alide_1959; succinate dehydrogenase iron-sulfur subunit: Alide_1958; succinate dehydrogenase cytochrome b subunit: Alide_1961; succinate dehydrogenase membrane anchor subunit: Alide_1960.
* (R)-Malate <=> Pyruvate. (R)-Malate + NAD+ <=> Pyruvate + CO2 + NADH + H+ (R00215, EC 1.1.1.83). Catalysed by tartrate dehydrogenase/decarboxylase / D-malate dehydrogenase: Alide_3103, Alide_2759.
* Pyruvate => (S)-2-Acetolactate. (S)-2-Acetolactate + CO2 <=> 2 Pyruvate (R00226, EC 2.2.1.6). Catalysed by acetolactate synthase I/II/III large subunit: Alide_2691, Alide_1761, Alide_3414; acetolactate synthase I/III small subunit: Alide_1762.
* (R)-Acetoin <=> (R,R)-Butane-2,3-diol. (R,R)-Butane-2,3-diol + NAD+ <=> (R)-Acetoin + NADH + H+ (R02946, EC 1.1.1.4). Catalysed by (R,R)-butanediol dehydrogenase / meso-butanediol dehydrogenase / diacetyl reductase: Alide_2918.
* Diacetyl => (R)-Acetoin. (R)-Acetoin + NAD+ <=> Diacetyl + NADH + H+ (R02855, EC 1.1.1.303). Catalysed by (R,R)-butanediol dehydrogenase / meso-butanediol dehydrogenase / diacetyl reductase: Alide_2918.
* Diacetyl => (S)-Acetoin. Diacetyl + NADH + H+ <=> (S)-Acetoin + NAD+ (R09078, EC 1.1.1.304). Catalysed by meso-butanediol dehydrogenase / (S,S)-butanediol dehydrogenase / diacetyl reductase: Alide_3301.
* (S)-Acetoin <=> (S,S)-Butane-2,3-diol. (S,S)-Butane-2,3-diol + NAD+ <=> (S)-Acetoin + NADH + H+ (R03707, EC 1.1.1.76). Catalysed by meso-butanediol dehydrogenase / (S,S)-butanediol dehydrogenase / diacetyl reductase: Alide_3301.
* Butanal => Butanoyl-CoA. Butanal + CoA + NAD+ <=> Butanoyl-CoA + NADH + H+ (R01172, EC 1.2.1.10, 1.2.1.87). Catalysed by acetaldehyde/propanal dehydrogenase: Alide_0338.
* Butanoyl-CoA => Crotonoyl-CoA. Butanoyl-CoA + FAD <=> FADH2 + Crotonoyl-CoA (R01175, EC 1.3.8.1). Catalysed by butyryl-CoA dehydrogenase: Alide_3828.
* Crotonoyl-CoA <=> (S)-3-Hydroxybutanoyl-CoA. (S)-3-Hydroxybutanoyl-CoA <=> Crotonoyl-CoA + H2O (R03026, EC 4.2.1.150, 4.2.1.17). Catalysed by enoyl-CoA hydratase: Alide_3652; short-chain-enoyl-CoA hydratase: Alide_2321, Alide_2408.
* (S)-3-Hydroxybutanoyl-CoA <=> Acetoacetyl-CoA. (S)-3-Hydroxybutanoyl-CoA + NAD+ <=> Acetoacetyl-CoA + NADH + H+ (R01975, EC 1.1.1.35). Catalysed by 3-hydroxyacyl-CoA dehydrogenase: Alide_0677, Alide_3762, Alide_3290, Alide_1563.
* (S)-3-Hydroxybutanoyl-CoA <=> Acetoacetyl-CoA. (S)-3-Hydroxybutanoyl-CoA + NADP+ <=> Acetoacetyl-CoA + NADPH + H+ (R01976, EC 1.1.1.157). Catalysed by 3-hydroxybutyryl-CoA dehydrogenase: Alide_0560, Alide_1780.
* (R)-3-Hydroxybutanoyl-CoA <=> Acetoacetyl-CoA. (R)-3-Hydroxybutanoyl-CoA + NADP+ <=> Acetoacetyl-CoA + NADPH + H+ (R01977, EC 1.1.1.36). Catalysed by acetoacetyl-CoA reductase: Alide_2843, Alide_2263.
* (R)-3-Hydroxybutanoyl-CoA <=> Poly-beta-hydroxybutyrate. n (R)-3-Hydroxybutanoyl-CoA <=> Poly-beta-hydroxybutyrate + n CoA (R04254, EC 2.3.1.304). Catalysed by poly[(R)-3-hydroxyalkanoate] polymerase subunit PhaC: Alide_2845, Alide_4063, Alide_2261.
* Poly-beta-hydroxybutyrate <=> (R)-3-((R)-3-Hydroxybutanoyloxy)butanoate. Poly-beta-hydroxybutyrate + H2O <=> Poly[(R)-3-hydroxybutanoate]x + (R)-3-((R)-3-Hydroxybutanoyloxy)butanoate (R05118, EC 3.1.1.75). Catalysed by poly(3-hydroxybutyrate) depolymerase: Alide_2275.
* (R)-3-((R)-3-Hydroxybutanoyloxy)butanoate <=> (R)-3-Hydroxybutanoate. (R)-3-((R)-3-Hydroxybutanoyloxy)butanoate + H2O <=> 2 (R)-3-Hydroxybutanoate (R00048, EC 3.1.1.22). Catalysed by hydroxybutyrate-dimer hydrolase: Alide_1916.
* 4-Hydroxybutanoic acid <=> Succinate semialdehyde. 4-Hydroxybutanoic acid + NAD+ <=> Succinate semialdehyde + NADH + H+ (R01644, EC 1.1.1.61). Catalysed by 4-hydroxybutyrate dehydrogenase / sulfolactaldehyde 3-reductase: Alide_0276.
* Maleic acid <=> Fumarate (R01087, EC 5.2.1.1). Catalysed by maleate isomerase: Alide_1002, Alide_2434.
* Succinyl-CoA <=> Succinate. Succinyl-CoA + Acetate <=> Acetyl-CoA + Succinate (R10343, EC 2.8.3.18). Catalysed by succinyl-CoA:acetate CoA-transferase: Alide_0079.
* meso-2,3-Butanediol <=> (S)-Acetoin. meso-2,3-Butanediol + NAD+ <=> (S)-Acetoin + NADH + H+ (R10504, EC 1.1.1.-). Catalysed by (R,R)-butanediol dehydrogenase / meso-butanediol dehydrogenase / diacetyl reductase: Alide_2918.
* meso-2,3-Butanediol <=> (R)-Acetoin. meso-2,3-Butanediol + NAD+ <=> (R)-Acetoin + NADH + H+ (R10505, EC 1.1.1.-). Catalysed by meso-butanediol dehydrogenase / (S,S)-butanediol dehydrogenase / diacetyl reductase: Alide_3301.
